# Photosynthesis > photophosphorylation > chlororespiration > NADH dehydrogenase-like (NDH) complex > subcomplex A

Organism: Zea mays
Source: MapMan bin assignment (MapMan store resource 537)

Photosynthesis > photophosphorylation > chlororespiration > NADH dehydrogenase-like (NDH) complex > subcomplex A > component NdhH (2):
ndhH grmzm5g853723

Photosynthesis > photophosphorylation > chlororespiration > NADH dehydrogenase-like (NDH) complex > subcomplex A > component NdhI (2):
grmzm5g866223, ndhI

Photosynthesis > photophosphorylation > chlororespiration > NADH dehydrogenase-like (NDH) complex > subcomplex A > component NdhJ (1):
ndhJ

Photosynthesis > photophosphorylation > chlororespiration > NADH dehydrogenase-like (NDH) complex > subcomplex A > component NdhK (2):
grmzm5g800980, ndhK

Photosynthesis > photophosphorylation > chlororespiration > NADH dehydrogenase-like (NDH) complex > subcomplex A > component NdhL (2):
LOC100277231, Zm00001d005741

Photosynthesis > photophosphorylation > chlororespiration > NADH dehydrogenase-like (NDH) complex > subcomplex A > component NdhM (2):
LOC100277720, Zm00001d025952

Photosynthesis > photophosphorylation > chlororespiration > NADH dehydrogenase-like (NDH) complex > subcomplex A > component NdhN (1):
LOC100192546

Photosynthesis > photophosphorylation > chlororespiration > NADH dehydrogenase-like (NDH) complex > subcomplex A > component NdhO (1):
- LOC103636267 (NAD(P)H-quinone oxidoreductase subunit O, chloroplastic)

Identifier: 1.1.8.1.2
Parent bin: Photosynthesis > photophosphorylation > chlororespiration > NADH dehydrogenase-like (NDH) complex
Child terms with annotated genes: Photosynthesis > photophosphorylation > chlororespiration > NADH dehydrogenase-like (NDH) complex > subcomplex A > component NdhH (2); Photosynthesis > photophosphorylation > chlororespiration > NADH dehydrogenase-like (NDH) complex > subcomplex A > component NdhI (2); Photosynthesis > photophosphorylation > chlororespiration > NADH dehydrogenase-like (NDH) complex > subcomplex A > component NdhJ (1); Photosynthesis > photophosphorylation > chlororespiration > NADH dehydrogenase-like (NDH) complex > subcomplex A > component NdhK (2); Photosynthesis > photophosphorylation > chlororespiration > NADH dehydrogenase-like (NDH) complex > subcomplex A > component NdhL (2); Photosynthesis > photophosphorylation > chlororespiration > NADH dehydrogenase-like (NDH) complex > subcomplex A > component NdhM (2); Photosynthesis > photophosphorylation > chlororespiration > NADH dehydrogenase-like (NDH) complex > subcomplex A > component NdhN (1); Photosynthesis > photophosphorylation > chlororespiration > NADH dehydrogenase-like (NDH) complex > subcomplex A > component NdhO (1)
